Disease: Infantile Sialic Storage Disease
Species: Mus musculus
Database: Rat Genome Database disease ontology annotations
Identifier: DOID:9003820
Synonyms: infantile form sialuria; infantile form sialurias; infantile sialic acid storage disease; infantile sialic acid storage disorder; infantile sialic acid storage disorder (ISSD); ISSD
Parent terms: is a sialuria
Evidence codes: ISO sequence orthology

Genes annotated directly (1):
- Slc17a5 (solute carrier family 17 (anion/sugar transporter), member 5): ISO from OMIM; ISO from ClinVar PMID:10581036
